Clusters of the STRING functional association network
Organism: Felis catus

Mixed, incl. GPCR proteolysis site, GPS, motif , and Bile acid:sodium symporter: CEBPE, ADGRF4, GTF2IRD2B, SEC14L5, ADGRG3, ADGRF1, VASN, UBN2, MLLT11, PCDH18, HUNK, SLC10A6, SRGN, PRR36, TMEM273, ADGRA2, LOC101097052, SLC10A3, NAP1L4
Mixed, incl. Bile acid:sodium symporter, and Cellular response to redox state: GTF2IRD2B, SEC14L5, VASN, PCDH18, SLC10A6, SRGN, PRR36, LOC101097052, SLC10A3, NAP1L4
Mixed, incl. Cellular response to redox state, and Domain of unknown function (DUF4596): GTF2IRD2B, SEC14L5, VASN, PRR36, LOC101097052
Bile acid:sodium symporter, and Granzyme-mediated programmed cell death signaling pathway: PCDH18, SLC10A6, SRGN, SLC10A3, NAP1L4
GPCR proteolysis site, GPS, motif , and Cannabinoid receptor activity: CEBPE, ADGRF4, ADGRG3, ADGRF1, ADGRA2
Mixed, incl. Phosphatidylinositol transfer protein, and Nem1-Spo7 phosphatase complex: NUTM1, CTDSPL, CTDSP1, TMEM225, ANKH, PITPNM3, CA3H20orf194, PRMT2, CTDNEP1, AP1AR, TMEM225B, PITPNA, RADIL, CNEP1R1, STMP1, REST, CCDC187, FAM168A, SCRT1, CDV3, PITPNB, PITPNC1, PCDHGA4, ENSFCAP00000054915, FYTTD1
Mixed, incl. Transmembrane protein 225, and Inorganic diphosphate transport: NUTM1, TMEM225, ANKH, CA3H20orf194, PRMT2, TMEM225B, RADIL, CCDC187, FAM168A, CDV3, PITPNC1, PCDHGA4, FYTTD1
Mixed, incl. Transmembrane protein 225, and Inorganic diphosphate transport: NUTM1, TMEM225, ANKH, PRMT2, TMEM225B, CCDC187, FYTTD1
Mixed, incl. Rasip1/Radil, cargo-binding domain, and Cadherin, C-terminal catenin-binding domain: CA3H20orf194, RADIL, FAM168A, CDV3, PITPNC1, PCDHGA4
Mixed, incl. ADNP, zinc finger domain, and Sister chromatid biorientation: CBX1, POGZ, CHAMP1, MPHOSPH8, ZNF280C, ADNP2
Mixed, incl. Nem1-Spo7 phosphatase complex, and Phosphatidylinositol transfer protein: CTDSPL, CTDSP1, PITPNM3, CTDNEP1, AP1AR, PITPNA, CNEP1R1, STMP1, REST, SCRT1, PITPNB, ENSFCAP00000054915
Nem1-Spo7 phosphatase complex, and PI and PC transport between ER and Golgi membranes: PITPNM3, CTDNEP1, PITPNA, CNEP1R1, PITPNB, ENSFCAP00000054915
Mostly uncharacterized, incl. Alanine, aspartate and glutamate metabolism, and FAM124 domain: RASA3, PEPD, ASRGL1, CIB3, GRB7, ASPDH, DLX4, RALYL, QPCT, M3WW38_FELCA, TMEM200B, CEP126, ASPA, ASNS, CA1H13orf46, PCDH20, SPINK14, CELF2, TAX1BP3, BRICD5, TSPAN3, ODF3L2, CAPSL, DNAJC22, RIMKLB, ZMYND11, ZNF703, RIMKLA, FAM124B, NAT8L, FOLH1, ZPLD1, KLHL26, GSG1, RCN2, MDFI, C1orf115, PEAK3, ERICH3, EGFL8, SCAPER, BHLHE23
Mixed, incl. Alanine, aspartate and glutamate metabolism, and FAM124 domain: PEPD, ASRGL1, CIB3, ASPDH, RALYL, TMEM200B, CEP126, ASPA, ASNS, PCDH20, CELF2, BRICD5, TSPAN3, RIMKLB, ZMYND11, ZNF703, RIMKLA, FAM124B, NAT8L, FOLH1, ZPLD1, GSG1, RCN2, PEAK3, EGFL8, SCAPER
Mixed, incl. Alanine, aspartate and glutamate metabolism, and Aminopeptidase P, N-terminal: PEPD, ASRGL1, CIB3, ASPDH, ASPA, ASNS, PCDH20, CELF2, BRICD5, RIMKLB, RIMKLA, NAT8L, FOLH1, ZPLD1, EGFL8
ATP-grasp fold, RimK-type, and Aspartate N-acetyltransferase activity: ASPA, RIMKLB, RIMKLA, NAT8L, FOLH1
Mixed, incl. Vestibular reflex, and EMI domain: CIB3, PCDH20, BRICD5, ZPLD1, EGFL8
Mostly uncharacterized, incl. FAM124 domain, and Transcriptional repressor NocA-like: RALYL, TMEM200B, CEP126, TSPAN3, ZMYND11, ZNF703, FAM124B, GSG1, RCN2, PEAK3, SCAPER
Mixed, incl. GSG1-like, and Antral ovarian follicle growth: TSPAN3, GSG1, RCN2, PEAK3, SCAPER
Mostly uncharacterized, incl. Peptidyl-glutamine modification, and Retinal cell programmed cell death: RASA3, GRB7, DLX4, QPCT, M3WW38_FELCA, CA1H13orf46, SPINK14, TAX1BP3, ODF3L2, CAPSL, DNAJC22, KLHL26, MDFI, C1orf115, ERICH3, BHLHE23
Mixed, incl. Peptidyl-glutamine modification, and TM2 domain: QPCT, TAX1BP3, ODF3L2, DNAJC22, KLHL26, ERICH3
Mixed, incl. Retinal cell programmed cell death, and Acetylcholine receptor activator activity: DLX4, M3WW38_FELCA, SPINK14, CAPSL, MDFI, BHLHE23
Mixed, incl. BLOC complex, and Melanin metabolic process: OCA2, SLC45A2, TFE3, BLOC1S4, KCNV2, PM20D1, ATRN, SNAPIN, RAB38, HPS1, SRRD, DTNBP1, HPS5, PFKFB2, BLOC1S1, TYRP1, FADS3, TFEC, RAB29, CREBL2, SLC24A5, SLC41A1, HPS4, HIC1, MC1R, BORCS5, ENSFCAP00000026949, MLANA, ALX3, DCT, BLOC1S3, ASIP, BLOC1S2, KXD1, MGRN1, MITF, TFEB, ELK4, BLOC1S6, BORCS8, BORCS6, NUCKS1, MGMT, HPS3, BCAS4, ENSFCAP00000054362, BORCS7, HPS6, CDKN2A
Mixed, incl. BLOC complex, and Melanin metabolic process: OCA2, SLC45A2, TFE3, BLOC1S4, ATRN, SNAPIN, RAB38, HPS1, SRRD, DTNBP1, HPS5, BLOC1S1, TYRP1, TFEC, CREBL2, SLC24A5, HPS4, HIC1, MC1R, BORCS5, ENSFCAP00000026949, MLANA, ALX3, DCT, BLOC1S3, ASIP, BLOC1S2, KXD1, MGRN1, MITF, TFEB, BLOC1S6, BORCS8, BORCS6, MGMT, HPS3, BCAS4, ENSFCAP00000054362, BORCS7, HPS6, CDKN2A
BLOC complex, and BORC complex: BLOC1S4, SNAPIN, RAB38, HPS1, DTNBP1, HPS5, BLOC1S1, CREBL2, HPS4, BORCS5, BLOC1S3, BLOC1S2, KXD1, BLOC1S6, BORCS8, BORCS6, HPS3, BCAS4, BORCS7, HPS6
BLOC complex: BLOC1S4, SNAPIN, DTNBP1, HPS5, BLOC1S1, BLOC1S3, BLOC1S2, BLOC1S6, HPS3, BCAS4, HPS6
BLOC-1 complex: BLOC1S4, DTNBP1, BLOC1S1, BLOC1S3, BLOC1S6
Histone H3-K9 demethylation: KDM4B, PHF2, KDM3A, KDM4A, KDM7A, ARID5B, KDM3B, JMJD1C
BORC complex: BORCS5, KXD1, BORCS8, BORCS6, BORCS7
Melanin metabolic process, and MiT/TFE transcription factors, C-terminal: OCA2, SLC45A2, TFE3, ATRN, TYRP1, TFEC, SLC24A5, MC1R, ENSFCAP00000026949, MLANA, DCT, ASIP, MGRN1, MITF, TFEB, ENSFCAP00000054362
Melanin metabolic process, and Suppression of apoptosis: OCA2, SLC45A2, ATRN, TYRP1, SLC24A5, MC1R, MLANA, DCT, ASIP, MGRN1, ENSFCAP00000054362
Melanin biosynthesis, and Negative regulation of melanin biosynthetic process: SLC45A2, TYRP1, SLC24A5, MLANA, DCT
MiT/TFE transcription factors, C-terminal: TFE3, TFEC, ENSFCAP00000026949, MITF, TFEB
NMS complex, and MIS12/MIND type complex: KNTC1, SPC25, PMF1, MIS12, NDC80, DSN1, SPC24, NUF2, NSL1, ZWINT, TMPRSS5, ZWILCH
Mixed, incl. Ras-related protein Rab29/Rab38/Rab32, and Modulation by host of viral transcription: PM20D1, RAB29, SLC41A1, ELK4, NUCKS1
Mostly uncharacterized, incl. KRBA1 family repeat, and Suv4-20 family, animal: NR2F6, TNP2, ZNF276, GPR156, PRDM6, CHIC1, KMT5C, CCDC9B, MDGA2, GPR18, CB3H15orf39, BNC2, RPUSD2, DBNDD1, PRM3, ASB3, DALRD3, TSC22D4, ZCCHC13, TARBP1, KRBA1, VPS9D1
Mixed, incl. Suv4-20 family, animal, and Protein disconnected-like: TNP2, GPR156, PRDM6, KMT5C, MDGA2, GPR18, BNC2, PRM3, DALRD3, TARBP1
Mixed, incl. Gamma-delta intraepithelial T cell differentiation, and GPCR family 3, GABA-B receptor: TNP2, GPR156, MDGA2, GPR18, PRM3
Mixed, incl. Golgin subfamily A member 7/ERF4, and Pseudouridine synthase, RluA-like, conserved site: NR2F6, CHIC1, RPUSD2, ASB3, ZCCHC13
Mostly uncharacterized, incl. Lymphocyte antigen 6 complex locus protein G6d/G6f, and Transmembrane protein TMEM132, N-terminal: PSORS1C2, ADAMTS5, VWA7, UNC13D, LYST, LY6G6F, ATAT1, NWD1, SPATC1L, PHRF1, HHLA1, LOC101101223, OR51I1, LOC101100666, LOC101100413, LY6G6D, SAPCD1, TMEM132C, OR1Q1, FBRSL1, OC90, CBLN1, TMEM132B
